Lipoprotein biosynthesis (diacylglyceryl transfer) in Phytopseudomonas daroniae

Class: Protein modification. Proteins placed by automatic annotation (unreviewed entries).

Member: phosphatidylglycerol--prolipoprotein diacylglyceryl transferase (EC 2.5.1.145). Genes: lgt (DNK06_19425, A0A4Q9QHP9)
  L-cysteinyl-[prolipoprotein] + a 1,2-diacyl-sn-glycero-3-phospho-(1'-sn-glycerol) = an S-1,2-diacyl-sn-glyceryl-L-cysteinyl-[prolipoprotein] + sn-glycerol 1-phosphate + H(+) [RHEA:56712]
